One subsystem of AGORA2 Bacteroides fragilis BOB25, a genome-scale metabolic model of Bacteroides fragilis BOB25, version 2.01: 10 reactions and 14 genes.

- L-alanine + H2O + NAD+ <-> H+ + NADH + Ammonium + Pyruvate in the cytosol. Alanine dehydrogenase (EC 1.4.1.1), encoded by Bacteroides_fragilis_BOB25__.RAST.CDS.1331.
- L-alanine <-> D-alanine in the cytosol. Alanine Racemase (EC 5.1.1.1), encoded by Bacteroides_fragilis_BOB25__.RAST.CDS.809.
- 2 D-alanine + ATP -> ADP + D-Alanyl-D-alanine + H+ + phosphate in the cytosol. D-alanine--D-alanine ligase (EC 6.3.2.4), no gene assigned.
- N(omega)-(L-Arginino)succinate <-> L-arginine + Fumarate in the cytosol. Argininosuccinate Lyase (EC 4.3.2.1), encoded by Bacteroides_fragilis_BOB25__.RAST.CDS.390.
- L-aspartate + ATP + L-citrulline -> AMP + N(omega)-(L-Arginino)succinate + H+ + Diphosphate in the cytosol. Argininosuccinate Synthase (EC 6.3.4.5), encoded by Bacteroides_fragilis_BOB25__.RAST.CDS.399.
- L-aspartate + ATP + L-glutamine + H2O -> AMP + L-asparagine + L-glutamate + H+ + Diphosphate in the cytosol. Asparagine Synthase (Glutamine-Hydrolysing) (EC 6.3.5.4), encoded by Bacteroides_fragilis_BOB25__.RAST.CDS.2568.
- L-asparagine + H2O -> L-aspartate + Ammonium in the cytosol. L-Asparagine Amidohydrolase / Cyanoamino Acid Metabolism / Nitrogen Metabolism Ec:3.5.1.1 Ec:3.5.1.38, encoded by Bacteroides_fragilis_BOB25__.RAST.CDS.4191.
- L-aspartate + ATP + Ammonium -> AMP + L-asparagine + H+ + Diphosphate in the cytosol. asparagine synthetase (EC 6.3.1.1), encoded by Bacteroides_fragilis_BOB25__.RAST.CDS.3708.
- L-aspartate -> Fumarate + Ammonium in the cytosol. L-aspartase (EC 4.3.1.1), encoded by Bacteroides_fragilis_BOB25__.RAST.CDS.4189.
- 2-Oxoglutarate + L-aspartate <-> L-glutamate + Oxaloacetate in the cytosol. Aspartate Transaminase (EC 2.6.1.1), encoded by Bacteroides_fragilis_BOB25__.RAST.CDS.1443 or Bacteroides_fragilis_BOB25__.RAST.CDS.3835 or Bacteroides_fragilis_BOB25__.RAST.CDS.1924 or Bacteroides_fragilis_BOB25__.RAST.CDS.463 or Bacteroides_fragilis_BOB25__.RAST.CDS.1685 or Bacteroides_fragilis_BOB25__.RAST.CDS.4387.

Subsystem: Alanine and aspartate metabolism